Pathway: Flagellar assembly - Treponema socranskii subsp. buccale
KEGG pathway tsk02040
Organism: Treponema socranskii subsp. buccale (Prokaryotes > Bacteria > Spirochaetota > Treponema)
Projected from a reference pathway through KEGG orthologs, so not all of it need apply to this organism.
Class: Cellular Processes > Cell motility

Genes
* fliE (HRI97_07425): flagellar hook-basal body complex protein FliE [K02408]
* fliF (HRI97_07420): flagellar M-ring protein FliF [K02409]
* fliG (HRI97_07415): flagellar motor switch protein FliG [K02410]
* HRI97_09330: flagellar motor switch protein FliG [K02410]
* HRI97_07410: flagellar assembly protein FliH [K02411]
* HRI97_07405: FliI/YscN family ATPase [K02412; EC 7.4.2.8]
* HRI97_07400: flagellar FliJ family protein [K02413]
* HRI97_02600: flagellar hook-length control protein FliK [K02414]
* HRI97_07960: flagellar basal body-associated FliL family protein [K02415]
* HRI97_10555: flagellar basal body-associated FliL family protein [K02415]
* fliM (HRI97_07955): flagellar motor switch protein FliM [K02416]
* fliN (HRI97_07950): flagellar motor switch protein FliN [K02417]
* HRI97_07945: flagellar biosynthetic protein FliO [K02418]
* fliP (HRI97_07940): flagellar type III secretion system pore protein FliP [K02419]
* fliQ (HRI97_07935): flagellar biosynthesis protein FliQ [K02420]
* fliR (HRI97_07930): flagellar biosynthetic protein FliR [K02421]
* HRI97_07920: FHIPEP family type III secretion protein [K02400]
* flhB (HRI97_07925): flagellar biosynthesis protein FlhB [K02401]
* flgB (HRI97_07435): flagellar basal body rod protein FlgB [K02387]
* flgC (HRI97_07430): flagellar basal body rod protein FlgC [K02388]
* flgD (HRI97_02605): flagellar hook assembly protein FlgD [K02389]
* flgE (HRI97_02610): flagellar hook protein FlgE [K02390]
* flgF (HRI97_04050): flagellar basal-body rod protein FlgF [K02391]
* flgG (HRI97_04055): flagellar basal-body rod protein FlgG [K02392]
* flgK (HRI97_06550): flagellar hook-associated protein FlgK [K02396]
* HRI97_06545: flagellar hook-associated protein 3 [K02397]
* HRI97_00855: flagellin [K02406]
* HRI97_05115: flagellin [K02406]
* HRI97_05120: flagellin [K02406]
* fliD (HRI97_05105): flagellar filament capping protein FliD [K02407]
* fliS (HRI97_09395): flagellar export chaperone FliS [K02422]
* HRI97_07970: motility protein A [K02556]
* motB (HRI97_07965): flagellar motor protein MotB [K02557]
* HRI97_02800: flagellar biosynthesis anti-sigma factor FlgM [K02398]
* HRI97_02165: sigma-70 family RNA polymerase sigma factor [K03086]
* rpoD (HRI97_06075): RNA polymerase sigma factor RpoD [K03086]
* whiG (HRI97_07900): RNA polymerase sigma factor WhiG [K02405]
